Cholesterol metabolism in Bacteroides thetaiotaomicron ERR2221312
Subsystem of AGORA2 Bacteroides thetaiotaomicron ERR2221312, a genome-scale metabolic model of Bacteroides thetaiotaomicron ERR2221312, version 2.01. It holds 4 reactions and 3 genes.

reaction | equation | compartment | EC | gene rule | PMID
DMATT: Dimethylallyltranstransferase | Dimethylallyl diphosphate + Isopentenyl diphosphate → Geranyl diphosphate + Diphosphate | cytosol | 2.5.1.1 | unknown genes and ERR2221312.contigs.RAST.CDS.418 and unknown gene | -
GRTT: Geranyltranstransferase | Geranyl diphosphate + Isopentenyl diphosphate → Farnesyl diphosphate + Diphosphate | cytosol | 2.5.1.10 | ERR2221312.contigs.RAST.CDS.418 and unknown genes | -
FRTT: Farnesyltranstransferase | Farnesyl diphosphate + Isopentenyl diphosphate → 2-trans,6-trans,10-trans-geranylgeranyl diphosphate(3-) + Diphosphate | cytosol | 2.5.1.29 | ERR2221312.contigs.RAST.CDS.418 | -
FT: Farnesyltranstransferase (Trans, Trans, Cis-Geranylgeranyl Diphosphate-Generating) | Farnesyl diphosphate + Isopentenyl diphosphate → Diphosphate + trans,trans,cis-Geranylgeranyl diphosphate | cytosol | 2.5.1.- | ERR2221312.contigs.RAST.CDS.2107 or ERR2221312.contigs.RAST.CDS.983 | -

Genes: ERR2221312.contigs.RAST.CDS.418, ERR2221312.contigs.RAST.CDS.2107, ERR2221312.contigs.RAST.CDS.983